Pathway: Glycerolipid metabolism - Candidatus Phytoplasma fraxini
KEGG pathway pfra00561
Organism: Candidatus Phytoplasma fraxini (Prokaryotes > Bacteria > Mycoplasmatota > Phytoplasma)
Genes are placed on KEGG's reference pathway by orthology. The organism may not use every step.
Only part of this genome's gene assignments is listed here.
Class: Metabolism > Lipid metabolism

## Reactions
Acyl phosphate + sn-Glycerol 3-phosphate => 1-Acyl-sn-glycerol 3-phosphate. Acyl phosphate + sn-Glycerol 3-phosphate <=> 1-Acyl-sn-glycerol 3-phosphate + Orthophosphate (R12241, EC 2.3.1.275). Catalysed by acyl phosphate:glycerol-3-phosphate acyltransferase: plsY (AshY1_02020).
Acyl-[acyl-carrier protein] => Acyl phosphate. Acyl-[acyl-carrier protein] + Orthophosphate <=> Acyl phosphate + Acyl-carrier protein (R12240, EC 2.3.1.274). Catalysed by phosphate acyltransferase: plsX (AshY1_04850).
